MapMan bin: Lipid metabolism > glycerolipid biosynthesis > phosphatidylethanolamine > extramitochondrial phosphatidylserine decarboxylation pathway > phosphatidylserine decarboxylase
Species: Medicago truncatula
Database: MapMan bin assignment (PLAZA 5.0)
Identifier: 5.2.4.2.1
Parent bin: Lipid metabolism > glycerolipid biosynthesis > phosphatidylethanolamine > extramitochondrial phosphatidylserine decarboxylation pathway

Genes assigned to this bin (1):
- Medtr2g008190
